Clusters of the STRING functional association network
Organism: Solanum tuberosum
Each line gives the genes, then the name.

M0ZQN3_SOLTU, M1A4N3_SOLTU, M1AJM7_SOLTU, M1AP74_SOLTU, M1DYE5_SOLTU -> Mixed, incl. Fasciclin-like arabinogalactan protein, group A, and Basic helix-loop-helix leucine zipper transcription factor
M1A8L4_SOLTU, M1A8L5_SOLTU, M1B2S0_SOLTU, M1B5M8_SOLTU, M1BP42_SOLTU, M1BV77_SOLTU, M1C1K5_SOLTU, M1CXA3_SOLTU, M1D4E0_SOLTU, M1DEZ6_SOLTU -> Mixed, incl. Organic solute transporter Ostalpha, and IAA-amino acid hydrolase ILR1-like
M1B2S0_SOLTU, M1B5M8_SOLTU, M1BV77_SOLTU, M1CXA3_SOLTU, M1D4E0_SOLTU -> Mixed, incl. Organic solute transporter Ostalpha, and IAA-amino acid hydrolase ILR1-like
M1A3Q2_SOLTU, M1A599_SOLTU, M1A6E5_SOLTU, M1AB07_SOLTU, M1AB11_SOLTU, M1AQM0_SOLTU, M1AQM5_SOLTU, M1AWG4_SOLTU, M1B1I3_SOLTU, M1B352_SOLTU, M1B357_SOLTU, M1B6K3_SOLTU, M1C1K0_SOLTU, M1CBP6_SOLTU, M1CGK8_SOLTU, M1DRI9_SOLTU -> Mixed, incl. Transcription factor AIB/MYC-like, and Recognition of pollen
M1A6E5_SOLTU, M1AB07_SOLTU, M1AB11_SOLTU, M1B1I3_SOLTU, M1B352_SOLTU, M1B357_SOLTU, M1B6K3_SOLTU, M1C1K0_SOLTU, M1CBP6_SOLTU, M1CGK8_SOLTU, M1DRI9_SOLTU -> Mixed, incl. Recognition of pollen, and Domain of unknown function DUF630
M1A6E5_SOLTU, M1AB07_SOLTU, M1B357_SOLTU, M1C1K0_SOLTU, M1DRI9_SOLTU -> Mixed, incl. Domain of unknown function DUF630, and Calmodulin binding protein, C-terminal domain
M0ZLF2_SOLTU, M0ZRC9_SOLTU, M0ZSE7_SOLTU, M0ZUE2_SOLTU, M0ZXI1_SOLTU, M1A1A7_SOLTU, M1A1E2_SOLTU, Rrp1, M1AGV8_SOLTU, M1AY82_SOLTU, M1AYC3_SOLTU, M1AYD9_SOLTU, M1AZ06_SOLTU, M1B100_SOLTU, M1B5R6_SOLTU, M1BKJ1_SOLTU, M1BKQ8_SOLTU, M1BV38_SOLTU, M1C8A3_SOLTU, M1C953_SOLTU, M1CME4_SOLTU, M1CWL5_SOLTU, M1CZW3_SOLTU, M1D320_SOLTU, M1D3Q3_SOLTU, KST1 -> Mixed, incl. Myb/SANT-like DNA-binding domain 4, and Transcription factor IND-like
M0ZRC9_SOLTU, M0ZXI1_SOLTU, M1A1A7_SOLTU, M1AGV8_SOLTU, M1AY82_SOLTU, M1AYC3_SOLTU, M1AZ06_SOLTU, M1B100_SOLTU, M1BKQ8_SOLTU, M1BV38_SOLTU, M1C8A3_SOLTU, M1C953_SOLTU, M1CME4_SOLTU, M1CWL5_SOLTU, M1CZW3_SOLTU, M1D320_SOLTU, M1D3Q3_SOLTU, KST1 -> Mixed, incl. Myb/SANT-like DNA-binding domain 4, and Transcription factor IND-like
M0ZXI1_SOLTU, M1A1A7_SOLTU, M1B100_SOLTU, M1C8A3_SOLTU, M1CME4_SOLTU, M1CZW3_SOLTU, M1D3Q3_SOLTU -> Myb/SANT-like DNA-binding domain 4, and Transcription factor IND-like
M0ZRC9_SOLTU, M1AGV8_SOLTU, M1AZ06_SOLTU, M1BKQ8_SOLTU, M1BV38_SOLTU, M1CWL5_SOLTU -> Mixed, incl. Tyrosine kinase, catalytic domain, and Transcription factor IND-like
M0ZLF2_SOLTU, M0ZSE7_SOLTU, M1AYD9_SOLTU, M1B5R6_SOLTU, M1BKJ1_SOLTU -> Mixed, incl. Regulation of cellular response to hypoxia, and Protein oxidation
M0ZIC5_SOLTU, M0ZK48_SOLTU, M0ZLM0_SOLTU, M0ZLM1_SOLTU, M0ZLM2_SOLTU, M0ZLM3_SOLTU, M0ZNM6_SOLTU, M0ZWL5_SOLTU, M1A1J5_SOLTU, M1A9Q0_SOLTU, M1AJC6_SOLTU, M1AJM9_SOLTU, M1AKQ3_SOLTU, M1AM19_SOLTU, M1ANZ5_SOLTU, M1APW7_SOLTU, M1AQD7_SOLTU, M1AYC1_SOLTU, M1B8Y3_SOLTU, M1BAK7_SOLTU, M1BL91_SOLTU, M1BS60_SOLTU, M1BTM1_SOLTU, M1BYU1_SOLTU, M1CFA5_SOLTU, M1CJZ0_SOLTU, M1CMJ3_SOLTU, M1CT78_SOLTU, M1CVF8_SOLTU, M1CXA8_SOLTU, M1CXC8_SOLTU, M1D0H9_SOLTU, M1D531_SOLTU, CAT1 -> Mixed, incl. Conserved hypothetical protein CHP01589, plant, and Saccharopine dehydrogenase NADP binding domain
M0ZIC5_SOLTU, M0ZNM6_SOLTU, M1A1J5_SOLTU, M1A9Q0_SOLTU, M1AJC6_SOLTU, M1AJM9_SOLTU, M1AKQ3_SOLTU, M1AM19_SOLTU, M1ANZ5_SOLTU, M1APW7_SOLTU, M1AQD7_SOLTU, M1AYC1_SOLTU, M1B8Y3_SOLTU, M1BL91_SOLTU, M1BYU1_SOLTU, M1CMJ3_SOLTU, M1CT78_SOLTU, M1CVF8_SOLTU, M1CXA8_SOLTU, M1CXC8_SOLTU, M1D0H9_SOLTU, M1D531_SOLTU -> Mixed, incl. Conserved hypothetical protein CHP01589, plant, and LYRM7, LYR domain
M0ZNM6_SOLTU, M1A9Q0_SOLTU, M1AJC6_SOLTU, M1AM19_SOLTU, M1ANZ5_SOLTU, M1AYC1_SOLTU, M1B8Y3_SOLTU, M1BL91_SOLTU, M1BYU1_SOLTU, M1CT78_SOLTU, M1CXA8_SOLTU, M1CXC8_SOLTU, M1D0H9_SOLTU, M1D531_SOLTU -> Mixed, incl. Conserved hypothetical protein CHP01589, plant, and LYRM7, LYR domain
M0ZNM6_SOLTU, M1A9Q0_SOLTU, M1AJC6_SOLTU, M1ANZ5_SOLTU, M1B8Y3_SOLTU, M1CT78_SOLTU, M1CXC8_SOLTU, M1D0H9_SOLTU -> Mixed, incl. RNA exonuclease 4, DEDDh 3-5 exonuclease domain, and Receptor-like cytosolic serine/threonine-protein kinase RBK1/2/STUNTED
M1AM19_SOLTU, M1BL91_SOLTU, M1BYU1_SOLTU, M1CXA8_SOLTU, M1D531_SOLTU -> Transcription factor RKD-like, and Conserved hypothetical protein CHP01589, plant
M0ZIC5_SOLTU, M1AJM9_SOLTU, M1AKQ3_SOLTU, M1APW7_SOLTU, M1CVF8_SOLTU -> Mixed, incl. AN1-like Zinc finger, and Conserved hypothetical protein CHP01589, plant
M0ZK48_SOLTU, M0ZLM0_SOLTU, M0ZLM1_SOLTU, M0ZLM2_SOLTU, M0ZLM3_SOLTU, M0ZWL5_SOLTU, M1BAK7_SOLTU, M1BS60_SOLTU, M1BTM1_SOLTU, M1CFA5_SOLTU, CAT1 -> Mixed, incl. Saccharopine dehydrogenase NADP binding domain, and Glyoxysome
M0ZK48_SOLTU, M0ZLM2_SOLTU, M0ZLM3_SOLTU, M0ZWL5_SOLTU, CAT1 -> Mixed, incl. Glyoxysome, and Saccharopine dehydrogenase NADP binding domain
M0ZL16_SOLTU, M0ZMC3_SOLTU, M1AIP1_SOLTU, M1BWK1_SOLTU, M1D1X6_SOLTU -> Pumilio-like repeats, and RNA helicase, DEAD-box type, Q motif
M0ZIP6_SOLTU, M0ZJR8_SOLTU, M0ZJS0_SOLTU, M0ZLW4_SOLTU, M0ZN47_SOLTU, M0ZWR8_SOLTU, M0ZZ78_SOLTU, M1A6W2_SOLTU, M1A7J8_SOLTU, M1A944_SOLTU, M1ADW3_SOLTU, M1AEA9_SOLTU, M1AG32_SOLTU, M1AGC9_SOLTU, M1AW04_SOLTU, M1AWP6_SOLTU, M1B9B9_SOLTU, M1BC11_SOLTU, M1BF81_SOLTU, M1BGP5_SOLTU, M1BKS5_SOLTU, M1BMR4_SOLTU, M1BMR5_SOLTU, M1BMR6_SOLTU, M1BMR7_SOLTU, M1BMS5_SOLTU, M1BMS6_SOLTU, M1BPW4_SOLTU, M1BQR9_SOLTU, M1C1N0_SOLTU, M1C4V4_SOLTU, M1C5N1_SOLTU, M1CA35_SOLTU, M1CF28_SOLTU, M1CGA4_SOLTU, M1CNS8_SOLTU, M1CT46_SOLTU, M1CVU1_SOLTU, PPO, M1CW46_SOLTU, M1D1S2_SOLTU, M1D3V9_SOLTU, M1DIT2_SOLTU, M1DM38_SOLTU, M1DRY2_SOLTU, PPOB_SOLTU -> Mixed, incl. Polyphenol oxidase middle domain, and Fascin
M0ZJR8_SOLTU, M0ZJS0_SOLTU, M0ZZ78_SOLTU, M1A6W2_SOLTU, M1A7J8_SOLTU, M1A944_SOLTU, M1ADW3_SOLTU, M1AEA9_SOLTU, M1AG32_SOLTU, M1AGC9_SOLTU, M1AWP6_SOLTU, M1B9B9_SOLTU, M1BC11_SOLTU, M1BF81_SOLTU, M1BKS5_SOLTU, M1BMR4_SOLTU, M1BMR5_SOLTU, M1BMR6_SOLTU, M1BMR7_SOLTU, M1BMS5_SOLTU, M1BMS6_SOLTU, M1BPW4_SOLTU, M1BQR9_SOLTU, M1C1N0_SOLTU, M1C4V4_SOLTU, M1C5N1_SOLTU, M1CA35_SOLTU, M1CF28_SOLTU, M1CNS8_SOLTU, M1CVU1_SOLTU, PPO, M1CW46_SOLTU, M1DM38_SOLTU, M1DRY2_SOLTU, PPOB_SOLTU -> Mixed, incl. Polyphenol oxidase middle domain, and Fascin
M1A7J8_SOLTU, M1AGC9_SOLTU, M1BF81_SOLTU, M1BMR4_SOLTU, M1BMR5_SOLTU, M1BMR6_SOLTU, M1BMR7_SOLTU, M1BMS5_SOLTU, M1BQR9_SOLTU, M1C1N0_SOLTU, M1C4V4_SOLTU, M1C5N1_SOLTU, M1CF28_SOLTU, PPO, M1CW46_SOLTU, PPOB_SOLTU -> Polyphenol oxidase, C-terminal, and SUZ domain
M1AGC9_SOLTU, M1BF81_SOLTU, M1BMR4_SOLTU, M1BMR5_SOLTU, M1BMR6_SOLTU, M1BMS5_SOLTU, M1C1N0_SOLTU, M1C4V4_SOLTU, M1C5N1_SOLTU, M1CF28_SOLTU, PPO -> Polyphenol oxidase, C-terminal, and SUZ domain
M1BF81_SOLTU, M1BMR4_SOLTU, M1BMR6_SOLTU, M1C1N0_SOLTU, PPO -> Polyphenol oxidase
M0ZJR8_SOLTU, M0ZJS0_SOLTU, M0ZZ78_SOLTU, M1A6W2_SOLTU, M1A944_SOLTU, M1ADW3_SOLTU, M1AEA9_SOLTU, M1AG32_SOLTU, M1AWP6_SOLTU, M1B9B9_SOLTU, M1BC11_SOLTU, M1BKS5_SOLTU, M1BPW4_SOLTU, M1CA35_SOLTU, M1CNS8_SOLTU, M1CVU1_SOLTU, M1DM38_SOLTU -> Mixed, incl. Fascin, and Tube development
M0ZJR8_SOLTU, M0ZJS0_SOLTU, M1A944_SOLTU, M1AG32_SOLTU, M1AWP6_SOLTU, M1B9B9_SOLTU, M1BC11_SOLTU, M1BKS5_SOLTU, M1BPW4_SOLTU, M1CA35_SOLTU, M1DM38_SOLTU -> Mixed, incl. Fascin, and Tube development
M0ZJR8_SOLTU, M1B9B9_SOLTU, M1BC11_SOLTU, M1BKS5_SOLTU, M1DM38_SOLTU -> Mixed, incl. Fascin, and Chitinase-like
M0ZIP6_SOLTU, M0ZLW4_SOLTU, M0ZN47_SOLTU, M0ZWR8_SOLTU, M1AW04_SOLTU, M1BGP5_SOLTU, M1CGA4_SOLTU, M1CT46_SOLTU, M1D1S2_SOLTU, M1D3V9_SOLTU, M1DIT2_SOLTU -> Mixed, incl. Inositol polyphosphate 5-phosphatase, plant, and Pentacotripeptide-repeat region of PRORP
M0ZN47_SOLTU, M0ZWR8_SOLTU, M1AW04_SOLTU, M1CT46_SOLTU, M1D1S2_SOLTU -> Mixed, incl. GDSL lipase/esterase-like, plant
M0ZH57_SOLTU, M0ZMC1_SOLTU, M0ZNL1_SOLTU, M0ZSW4_SOLTU, M0ZY60_SOLTU, M1A6B7_SOLTU, M1AIH4_SOLTU, M1BD76_SOLTU, M1BDZ1_SOLTU, M1BKB6_SOLTU, M1BL60_SOLTU, M1BPN8_SOLTU, M1BQI5_SOLTU, M1BXD1_SOLTU, M1CFF3_SOLTU, M1CHU2_SOLTU, M1CJT0_SOLTU, M1CZ35_SOLTU, M1D890_SOLTU, M1DP39_SOLTU, M1DQV6_SOLTU, M1DRV1_SOLTU, M1DXZ8_SOLTU -> Mixed, incl. Peroxiredoxin-like 2A/B/C, and Modified RING finger domain
M0ZH57_SOLTU, M0ZMC1_SOLTU, M0ZNL1_SOLTU, M0ZSW4_SOLTU, M0ZY60_SOLTU, M1A6B7_SOLTU, M1AIH4_SOLTU, M1BD76_SOLTU, M1BDZ1_SOLTU, M1BL60_SOLTU, M1BPN8_SOLTU, M1BQI5_SOLTU, M1BXD1_SOLTU, M1CFF3_SOLTU, M1CZ35_SOLTU, M1D890_SOLTU, M1DP39_SOLTU, M1DRV1_SOLTU -> Mostly uncharacterized, incl. Peroxiredoxin-like 2A/B/C, and LETM1/MDM38-like
M0ZH57_SOLTU, M0ZMC1_SOLTU, M0ZNL1_SOLTU, M0ZY60_SOLTU, M1A6B7_SOLTU, M1BL60_SOLTU, M1BQI5_SOLTU, M1CFF3_SOLTU, M1DP39_SOLTU, M1DRV1_SOLTU -> Mixed, incl. Peroxiredoxin-like 2A/B/C, and Armadillo repeat-containing domain
M0ZH57_SOLTU, M0ZNL1_SOLTU, M1A6B7_SOLTU, M1BQI5_SOLTU, M1DP39_SOLTU -> Peroxiredoxin-like 2A/B/C, and Armadillo repeat-containing domain
M0ZSW4_SOLTU, M1BD76_SOLTU, M1BDZ1_SOLTU, M1BPN8_SOLTU, M1BXD1_SOLTU, M1D890_SOLTU -> Mixed, incl. LETM1/MDM38-like, and Fatty acyl-AMP ligase /fatty acyl-CoA ligase
M1BKB6_SOLTU, M1CHU2_SOLTU, M1CJT0_SOLTU, M1DQV6_SOLTU, M1DXZ8_SOLTU -> Protein SirB1, N-terminal, and Kelch
M0ZTH5_SOLTU, M0ZX14_SOLTU, M1A0M0_SOLTU, M1AAC0_SOLTU, M1AE80_SOLTU, M1AXE7_SOLTU, M1B0S8_SOLTU, M1B8Y4_SOLTU, M1BCA6_SOLTU, M1BJD6_SOLTU, M1BU58_SOLTU, M1CJP9_SOLTU, M1CPK2_SOLTU, M1CYM6_SOLTU, EBP1, M1DC00_SOLTU -> Mixed, incl. NGP1NT (NUC091) domain, and Ribosomal large subunit export from nucleus
M0ZTH5_SOLTU, M0ZX14_SOLTU, M1A0M0_SOLTU, M1B0S8_SOLTU, M1BU58_SOLTU, M1CJP9_SOLTU, M1DC00_SOLTU -> Mixed, incl. Ribosomal large subunit export from nucleus, and PA2G4 family
M0ZGP9_SOLTU, M0ZIH5_SOLTU, M0ZIM0_SOLTU, M0ZIM1_SOLTU, M0ZQR0_SOLTU, M1A093_SOLTU, M1A1Z5_SOLTU, M1A4C4_SOLTU, M1A5K4_SOLTU, M1A5K5_SOLTU, M1A672_SOLTU, M1A6D1_SOLTU, M1A8M2_SOLTU, M1AA61_SOLTU, M1AA91_SOLTU, M1AHG4_SOLTU, M1AL83_SOLTU, M1ALE3_SOLTU, M1APH8_SOLTU, M1APH9_SOLTU, M1APL1_SOLTU, M1APQ8_SOLTU, M1ARA7_SOLTU, M1AVM2_SOLTU, M1AX21_SOLTU, M1AX22_SOLTU, M1B1Q8_SOLTU, M1B2J4_SOLTU, M1B4P1_SOLTU, M1B4P3_SOLTU, M1B4P5_SOLTU, M1B4P8_SOLTU, M1B6J1_SOLTU, M1B7L9_SOLTU, M1B812_SOLTU, M1B813_SOLTU, M1B893_SOLTU, M1BGH0_SOLTU, M1BJS5_SOLTU, M1BR17_SOLTU, M1BR27_SOLTU, M1BSR4_SOLTU, M1BTU3_SOLTU, M1BTU5_SOLTU, M1BTX0_SOLTU, M1BZ95_SOLTU, M1C685_SOLTU, M1C9F2_SOLTU, M1CNJ3_SOLTU, M1CPU4_SOLTU, M1CQC0_SOLTU, M1D321_SOLTU, M1D6V4_SOLTU, M1D8C0_SOLTU, M1DAZ2_SOLTU, M1DBS7_SOLTU, M1DEZ3_SOLTU -> Cytochrome P450
M0ZIH5_SOLTU, M0ZIM0_SOLTU, M0ZIM1_SOLTU, M1A1Z5_SOLTU, M1A4C4_SOLTU, M1A5K4_SOLTU, M1A6D1_SOLTU, M1A8M2_SOLTU, M1AHG4_SOLTU, M1ALE3_SOLTU, M1APH8_SOLTU, M1APH9_SOLTU, M1APQ8_SOLTU, M1ARA7_SOLTU, M1AVM2_SOLTU, M1AX21_SOLTU, M1AX22_SOLTU, M1B1Q8_SOLTU, M1B2J4_SOLTU, M1B4P5_SOLTU, M1B4P8_SOLTU, M1B6J1_SOLTU, M1B7L9_SOLTU, M1B812_SOLTU, M1B813_SOLTU, M1B893_SOLTU, M1BGH0_SOLTU, M1BJS5_SOLTU, M1BR17_SOLTU, M1BR27_SOLTU, M1BSR4_SOLTU, M1BTU5_SOLTU, M1C685_SOLTU, M1C9F2_SOLTU, M1CNJ3_SOLTU, M1CPU4_SOLTU, M1CQC0_SOLTU, M1D6V4_SOLTU, M1D8C0_SOLTU, M1DAZ2_SOLTU, M1DBS7_SOLTU, M1DEZ3_SOLTU -> Cytochrome P450
